Carotenoid biosynthesis - Arenibacter algicola
KEGG pathway aalg00906
Organism: Arenibacter algicola (Prokaryotes > Bacteria > Bacteroidota > Arenibacter)
Genes are placed on KEGG's reference pathway by orthology. The organism may not use every step.
Class: Metabolism > Metabolism of terpenoids and polyketides

Lycopene biosynthesis, geranylgeranyl-PP => lycopene (module M00097, complete in this genome)
1) Geranylgeranyl diphosphate => Prephytoene diphosphate. 2 Geranylgeranyl diphosphate <=> Diphosphate + Prephytoene diphosphate (R02065, EC 2.5.1.32). Catalysed by 15-cis-phytoene synthase: AREALGSMS7_02441, AREALGSMS7_04933.
2) Prephytoene diphosphate => 15-cis-Phytoene. Prephytoene diphosphate <=> Diphosphate + 15-cis-Phytoene (R04218, EC 2.5.1.32). Catalysed by 15-cis-phytoene synthase: AREALGSMS7_02441, AREALGSMS7_04933.
3) 15-cis-Phytoene => 15,9'-dicis-Phytofluene. Reaction R09653. No gene is listed for this step.
4) 15,9'-dicis-Phytofluene => 9,15,9'-tricis-zeta-Carotene. Reaction R09654. No gene is listed for this step.
5) 9,15,9'-tricis-zeta-Carotene => 9,9'-dicis-zeta-Carotene. Reaction R09655. No gene is listed for this step.
6) 9,9'-dicis-zeta-Carotene => 7,9,9'-tricis-Neurosporene. Reaction R09656. No gene is listed for this step.
7) 7,9,9'-tricis-Neurosporene => 7,9,7',9'-tetracis-Lycopene. Reaction R09658. No gene is listed for this step.
8) 7,9,7',9'-tetracis-Lycopene => Lycopene. Reaction R07512. No gene is listed for this step.
9) From the product of step 2: 15-cis-Phytoene => all-trans-Phytofluene. 15-cis-Phytoene + Acceptor <=> all-trans-Phytofluene + Reduced acceptor (R09692, EC 1.3.99.28, 1.3.99.29, 1.3.99.31). Catalysed by phytoene desaturase: carA2 (AREALGSMS7_04932).
10) all-trans-Phytofluene => all-trans-zeta-Carotene. all-trans-Phytofluene + Acceptor <=> all-trans-zeta-Carotene + Reduced acceptor (R04787, EC 1.3.99.28, 1.3.99.29, 1.3.99.31). Catalysed by phytoene desaturase: carA2.
11) all-trans-zeta-Carotene => all-trans-Neurosporene. all-trans-zeta-Carotene + Reduced acceptor + Oxygen <=> all-trans-Neurosporene + 2 H2O + Acceptor (R04798, EC 1.3.99.26, 1.3.99.28, 1.3.99.31). Catalysed by phytoene desaturase: carA2.
12) all-trans-Neurosporene => Lycopene. all-trans-Neurosporene + Reduced acceptor + Oxygen <=> Lycopene + Acceptor + 2 H2O (R04800, EC 1.3.99.26, 1.3.99.31). Catalysed by phytoene desaturase: carA2.

Zeaxanthin biosynthesis, lycopene => beta-carotene => zeaxanthin (module M01045, complete in this genome)
1) Lycopene <=> gamma-Carotene (R05341, EC 5.5.1.19). Catalysed by lycopene beta-cyclase: AREALGSMS7_01599.
2) gamma-Carotene <=> beta-Carotene (R03824, EC 5.5.1.19). Catalysed by lycopene beta-cyclase: AREALGSMS7_01599.
3) beta-Carotene => beta-Cryptoxanthin. beta-Carotene + 2 Reduced ferredoxin + H+ + Oxygen <=> beta-Cryptoxanthin + 2 Oxidized ferredoxin + H2O (R07558, EC 1.14.15.24). Catalysed by beta-carotene 3-hydroxylase: AREALGSMS7_02442, AREALGSMS7_04935.
4) beta-Cryptoxanthin => Zeaxanthin. beta-Cryptoxanthin + 2 Reduced ferredoxin + H+ + Oxygen <=> Zeaxanthin + 2 Oxidized ferredoxin + H2O (R07559, EC 1.14.15.24). Catalysed by beta-carotene 3-hydroxylase: AREALGSMS7_02442, AREALGSMS7_04935.

Lutein biosynthesis, plants, lycopene => lutein (module M01040, partly present)
1) Lycopene => delta-Carotene. Reaction R06963. No gene is listed for this step.
2) delta-Carotene <=> alpha-Carotene (R06962, EC 5.5.1.19). Catalysed by lycopene beta-cyclase: AREALGSMS7_01599.
3) alpha-Carotene => Zeinoxanthin. alpha-Carotene + 2 Reduced ferredoxin + H+ + Oxygen <=> Zeinoxanthin + 2 Oxidized ferredoxin + H2O (R07530, EC 1.14.15.24). Catalysed by beta-carotene 3-hydroxylase: AREALGSMS7_02442, AREALGSMS7_04935.
4) Zeinoxanthin => Lutein. Reaction R07531. No gene is listed for this step.

Further reactions
* Canthaxanthin => Phoenicoxanthin. Canthaxanthin + 2 Reduced ferredoxin + H+ + Oxygen <=> Phoenicoxanthin + 2 Oxidized ferredoxin + H2O (R07568, EC 1.14.15.24). Catalysed by beta-carotene 3-hydroxylase: AREALGSMS7_02442, AREALGSMS7_04935.
* Phoenicoxanthin => Astaxanthin. Phoenicoxanthin + 2 Reduced ferredoxin + H+ + Oxygen <=> Astaxanthin + 2 Oxidized ferredoxin + H2O (R07572, EC 1.14.15.24). Catalysed by beta-carotene 3-hydroxylase: AREALGSMS7_02442, AREALGSMS7_04935.
* Prephytoene diphosphate => 15-cis-Phytoene. Prephytoene diphosphate <=> all-trans-Phytoene + Diphosphate (R07270, EC 2.5.1.32). Catalysed by 15-cis-phytoene synthase: AREALGSMS7_02441, AREALGSMS7_04933.
* all-trans-Neurosporene <=> beta-Zeacarotene (R04801, EC 5.5.1.19). Catalysed by lycopene beta-cyclase: AREALGSMS7_01599.
* beta-Zeacarotene <=> 7,8-Dihydro-beta-carotene (R07856, EC 5.5.1.19). Catalysed by lycopene beta-cyclase: AREALGSMS7_01599.
* alpha-Cryptoxanthin => Lutein. alpha-Cryptoxanthin + 2 Reduced ferredoxin + H+ + Oxygen <=> Lutein + 2 Oxidized ferredoxin + H2O (R07851, EC 1.14.15.24). Catalysed by beta-carotene 3-hydroxylase: AREALGSMS7_02442, AREALGSMS7_04935.
* Echinenone => 3'-Hydroxyechinenone. Echinenone + 2 Reduced ferredoxin + H+ + Oxygen <=> 3'-Hydroxyechinenone + 2 Oxidized ferredoxin + H2O (R07561, EC 1.14.15.24). Catalysed by beta-carotene 3-hydroxylase: AREALGSMS7_02442, AREALGSMS7_04935.
* 3'-Hydroxyechinenone => Adonixanthin. 3'-Hydroxyechinenone + 2 Reduced ferredoxin + H+ + Oxygen <=> Adonixanthin + 2 Oxidized ferredoxin + H2O (R07569, EC 1.14.15.24). Catalysed by beta-carotene 3-hydroxylase: AREALGSMS7_02442, AREALGSMS7_04935.
* Echinenone => 3-Hydroxyechinenone. Echinenone + 2 Reduced ferredoxin + H+ + Oxygen <=> 3-Hydroxyechinenone + 2 Oxidized ferredoxin + H2O (R07562, EC 1.14.15.24). Catalysed by beta-carotene 3-hydroxylase: AREALGSMS7_02442, AREALGSMS7_04935.
* 3-Hydroxyechinenone => Adonixanthin. 3-Hydroxyechinenone + 2 Reduced ferredoxin + H+ + Oxygen <=> Adonixanthin + 2 Oxidized ferredoxin + H2O (R07570, EC 1.14.15.24). Catalysed by beta-carotene 3-hydroxylase: AREALGSMS7_02442, AREALGSMS7_04935.

Compounds on the reference map, across all species
Geranylgeranyl diphosphate; trans,trans-Farnesyl diphosphate; beta-Carotene; Prephytoene diphosphate; Presqualene diphosphate; all-trans-Phytoene; all-trans-Phytofluene; 15-cis-Phytoene; all-trans-zeta-Carotene; all-trans-Neurosporene; Lycopene; alpha-Carotene; beta-Zeacarotene; gamma-Carotene; Abscisate; Zeaxanthin; Antheraxanthin; Astaxanthin; Canthaxanthin; Capsanthin; Capsorubin; delta-Carotene; Zeinoxanthin; beta-Cryptoxanthin; Echinenone; Lutein; Neoxanthin; Neurosporaxanthin; Torulene; Violaxanthin; Strigol; Phaseic acid; 9'-cis-Neoxanthin; 9-cis-Violaxanthin; Xanthoxin; Xanthoxic acid; Abscisic aldehyde; Abscisic alcohol; 8'-Hydroxyabscisate; 9,9'-dicis-zeta-Carotene; 7,9,7',9'-tetracis-Lycopene; 1'-Hydroxy-gamma-carotene; 1'-Hydroxytorulene; 1'-Hydroxy-gamma-carotene glucoside; 1'-Hydroxy-gamma-carotene glucoside ester; 3,4-Dehydrolycopene; 3,4-Dehydrorhodopin; Anhydrorhodovibrin; Rhodovibrin; Hydroxyspirilloxanthin; Spirilloxanthin; 2-Ketospirilloxanthin; 2,2'-Diketospirilloxanthin; 3,4-Dihydroanhydrorhodovibrin; 3',4'-Dihydrorhodovibrin; 3,4,3',4'-Tetrahydrospirilloxanthin; Chloroxanthin; 3,4-Dihydrospheroidene; Demethylspheroidene; Spheroidene; Hydroxyspheroidene; Spheroidenone; Hydroxyspheroidenone; Chlorobactene; Hydroxychlorobactene; Hydroxychlorobactene glucoside; Hydroxychlorobactene glucoside ester; (2'S)-Deoxymyxol 2'-(2,4-di-O-methyl-alpha-L-fucoside); (3R,2'S)-Myxol 2'-(2,4-di-O-methyl-alpha-L-fucoside); (2'S)-Deoxymyxol 2'-alpha-L-fucoside; (3R,2'S)-Myxol 2'-alpha-L-fucoside; (3S,2'S)-4-Ketomyxol 2'-alpha-L-fucoside; Isorenieratene; 3'-Hydroxyechinenone; 3-Hydroxyechinenone; Phoenicoxanthin; Adonixanthin; Zeaxanthin diglucoside; Abscisic acid glucose ester; Dihydrophaseic acid; alpha-Cryptoxanthin; Thermocryptoxanthin; Thermozeaxanthin; Thermobiszeaxanthin; 4,4'-Diapophytoene; 4,4'-Diaponeurosporene; 4,4'-Diaponeurosporenic acid; Glucosyl-4,4'-diaponeurosporenoate; Staphyloxanthin; Rhodopinal; Rhodopinal glucoside; (2S,2'S)-Oscillol; (2S,2'S)-Oscillol 2,2'-di(alpha-L-fucoside); epsilon-Carotene; R.g.-Keto I; R.g.-Keto III; Thiothece-474; Okenone; Caloxanthin; Nostoxanthin; 7,8-Dihydro-beta-carotene; beta-Isorenieratene; Astaxanthin diester; Strigolactone ABC-rings; 5-Deoxystrigol; 7,9,9'-tricis-Neurosporene; 9,15,9'-tricis-zeta-Carotene; 15,9'-dicis-Phytofluene; 1-Hydroxy-1,2-dihydrolycopene; 4,4'-Diapolycopene; 4,4'-Diapolycopenedial; 4'-Apo-beta,psi-caroten-4'-al; 9-cis-beta-Carotene; 9-cis-10'-Apo-beta-carotenal; Carlactone; 4,4'-Diapolycopene-4,4'-dioate; Dihydroisopentenyldehydrorhodopin; Isopentenyldehydrorhodopin; Dihydrobisanhydrobacterioruberin; 1'-Hydroxy-1',2'-dihydro-beta,psi-caroten-4'-one; Bisanhydrobacterioruberin; Monoanhydrobacterioruberin; Bacterioruberin

Modules complete in this genome
* Lycopene biosynthesis, geranylgeranyl-PP => lycopene (M00097)
* Zeaxanthin biosynthesis, lycopene => beta-carotene => zeaxanthin (M01045)

Related pathways
* Terpenoid backbone biosynthesis
